Organism: Aythya fuligula. Proteins placed by automatic annotation (unreviewed entries).

Sub-pathway: (S)-lactate from pyruvate
Step 1 of 1: L-lactate dehydrogenase (EC 1.1.1.27). Genes: LDHA (A0A6J3D2G5), LDHB (A0A6J3EI48)
  (S)-lactate + NAD(+) = pyruvate + NADH + H(+) [RHEA:23444]

Pathway: pyruvate fermentation to lactate (fermentation) in Aythya fuligula.
